Redox homeostasis > ascorbate-based redox regulation > ascorbate metabolism > ascorbate transporter
Zoysia japonica ssp. nagirizaki, MapMan bin assignment (PLAZA 5.0)

Identifier: 10.5.6.3
Parent bin: Redox homeostasis > ascorbate-based redox regulation > ascorbate metabolism

Genes assigned to this bin (1):
- Zjn_sc00021.1.g00890.1.am.mkhc
